A KEGG organism pathway
Organism: Psychromicrobium lacuslunae (Prokaryotes > Bacteria > Actinomycetota > Psychromicrobium)
Genes are placed on KEGG's reference pathway by orthology. The organism may not use every step.

## Reaction sequence 1
Step 1: Pyruvate + Thiamin diphosphate => 2-(alpha-Hydroxyethyl)thiamine diphosphate. Pyruvate + Thiamin diphosphate <=> 2-(alpha-Hydroxyethyl)thiamine diphosphate + CO2 (R00014, EC 1.2.4.1). Catalysed by pyruvate dehydrogenase E1 component: UM93_06150.
Step 2: 2-(alpha-Hydroxyethyl)thiamine diphosphate + Enzyme N6-(lipoyl)lysine <=> [Dihydrolipoyllysine-residue acetyltransferase] S-acetyldihydrolipoyllysine + Thiamin diphosphate (R03270, EC 1.2.4.1). Catalysed by pyruvate dehydrogenase E1 component: UM93_06150.
Step 3: [Dihydrolipoyllysine-residue acetyltransferase] S-acetyldihydrolipoyllysine => Acetyl-CoA + Enzyme N6-(dihydrolipoyl)lysine. Acetyl-CoA + Enzyme N6-(dihydrolipoyl)lysine <=> CoA + [Dihydrolipoyllysine-residue acetyltransferase] S-acetyldihydrolipoyllysine (R02569, EC 2.3.1.12). Catalysed by pyruvate dehydrogenase E2 component (dihydrolipoyllysine-residue acetyltransferase): UM93_03080.
* Alternative to steps 1-3: Pyruvate => Acetyl-CoA. Pyruvate + CoA + NAD+ <=> Acetyl-CoA + CO2 + NADH + H+ (R00209, EC 1.2.1.104). Catalysed by pyruvate dehydrogenase E1 component: UM93_06150; dihydrolipoyl dehydrogenase: UM93_03085; pyruvate dehydrogenase E2 component (dihydrolipoyllysine-residue acetyltransferase): UM93_03080.
Step 4: Enzyme N6-(dihydrolipoyl)lysine <=> Enzyme N6-(lipoyl)lysine. Enzyme N6-(dihydrolipoyl)lysine + NAD+ <=> Enzyme N6-(lipoyl)lysine + NADH + H+ (R07618, EC 1.8.1.4). Catalysed by dihydrolipoyl dehydrogenase: UM93_03085.

## Reaction sequence 2
Step 1: Octanoyl-[acp] => [Lipoyl-carrier protein E2]-N6-octanoyl-L-lysine. Octanoyl-[acp] + Lipoyl-carrier protein E2 <=> [Lipoyl-carrier protein E2]-N6-octanoyl-L-lysine + Acyl-carrier protein (R12427, EC 2.3.1.181). Catalysed by lipoyl(octanoyl) transferase: UM93_03040.
Step 2: [Lipoyl-carrier protein E2]-N6-octanoyl-L-lysine => Enzyme N6-(dihydrolipoyl)lysine. [Lipoyl-carrier protein E2]-N6-octanoyl-L-lysine + [Fe-S] cluster scaffold protein carrying a [4Fe-4S]2+ cluster + 2 S-Adenosyl-L-methionine + 2 Reduced [2Fe-2S] ferredoxin + 8 H+ <=> Enzyme N6-(dihydrolipoyl)lysine + [Fe-S] cluster scaffold protein + 2 Hydrogen sulfide + 4 Fe2+ + 2 L-Methionine + 2 5'-Deoxyadenosine + 2 Oxidized [2Fe-2S] ferredoxin (R12423, EC 2.8.1.8). Catalysed by lipoyl synthase: UM93_03035.
Step 3: From the substrate of step 1: Octanoyl-[acp] => [Glycine cleavage system H]-N6-octanoyl-L-lysine. Octanoyl-[acp] + Glycine cleavage system H <=> [Glycine cleavage system H]-N6-octanoyl-L-lysine + Acyl-carrier protein (R12428, EC 2.3.1.181). Catalysed by lipoyl(octanoyl) transferase: UM93_03040.
Step 4: [Glycine cleavage system H]-N6-octanoyl-L-lysine => Dihydrolipoylprotein. [Glycine cleavage system H]-N6-octanoyl-L-lysine + [Fe-S] cluster scaffold protein carrying a [4Fe-4S]2+ cluster + 2 S-Adenosyl-L-methionine + 2 Reduced [2Fe-2S] ferredoxin + 8 H+ <=> Dihydrolipoylprotein + [Fe-S] cluster scaffold protein + 2 Hydrogen sulfide + 4 Fe2+ + 2 L-Methionine + 2 5'-Deoxyadenosine + 2 Oxidized [2Fe-2S] ferredoxin (R12424, EC 2.8.1.8). Catalysed by lipoyl synthase: UM93_03035.

## Reaction sequence 3 (genes listed for only part of it)
Step 1: Glycine + Lipoylprotein => [Protein]-S8-aminomethyldihydrolipoyllysine + CO2. Reaction R03425. No gene is listed for this step.
Step 2: [Protein]-S8-aminomethyldihydrolipoyllysine + Tetrahydrofolate <=> Dihydrolipoylprotein + 5,10-Methylenetetrahydrofolate + Ammonia (R04125, EC 2.1.2.10). Catalysed by glycine cleavage system T protein (aminomethyltransferase): UM93_09370.
Step 3: Dihydrolipoylprotein <=> Lipoylprotein. Dihydrolipoylprotein + NAD+ <=> Lipoylprotein + NADH + H+ (R03815, EC 1.8.1.4). Catalysed by dihydrolipoyl dehydrogenase: UM93_03085.
Step 4: From the substrate of step 2: Glycine + Tetrahydrofolate => Ammonia + 5,10-Methylenetetrahydrofolate. Glycine + Tetrahydrofolate + NAD+ <=> 5,10-Methylenetetrahydrofolate + Ammonia + CO2 + NADH + H+ (R01221, EC 1.4.1.27). Catalysed by dihydrolipoyl dehydrogenase: UM93_03085; glycine cleavage system T protein (aminomethyltransferase): UM93_09370; glycine cleavage system H protein: UM93_09375, UM93_02715.

## Further reactions
* Dihydrolipoylprotein => Enzyme N6-(dihydrolipoyl)lysine. Dihydrolipoylprotein + Lipoyl-carrier protein E2 <=> Glycine cleavage system H + Enzyme N6-(dihydrolipoyl)lysine (R12432, EC 2.3.1.204). Catalysed by lipoyl-[GcvH]:protein N-lipoyltransferase: UM93_05415.
* Links Enzyme N6-(dihydrolipoyl)lysine + 2-Methylpropanoyl-CoA and [Dihydrolipoyllysine-residue (2-methylpropanoyl)transferase] S-(2-methylpropanoyl)dihydrolipoyllysine. 2-Methylpropanoyl-CoA + Enzyme N6-(dihydrolipoyl)lysine <=> CoA + [Dihydrolipoyllysine-residue (2-methylpropanoyl)transferase] S-(2-methylpropanoyl)dihydrolipoyllysine (R02662, EC 2.3.1.168). Catalysed by 2-oxoisovalerate dehydrogenase E2 component (dihydrolipoyl transacylase): UM93_10840, UM93_01365, UM93_12265.
* Links Enzyme N6-(dihydrolipoyl)lysine + (S)-2-Methylbutanoyl-CoA and [Dihydrolipoyllysine-residue (2-methylpropanoyl)transferase] S-(2-methylbutanoyl)dihydrolipoyllysine. (S)-2-Methylbutanoyl-CoA + Enzyme N6-(dihydrolipoyl)lysine <=> CoA + [Dihydrolipoyllysine-residue (2-methylpropanoyl)transferase] S-(2-methylbutanoyl)dihydrolipoyllysine (R03174, EC 2.3.1.168). Catalysed by 2-oxoisovalerate dehydrogenase E2 component (dihydrolipoyl transacylase): UM93_10840, UM93_01365, UM93_12265.
* Links Enzyme N6-(dihydrolipoyl)lysine + 3-Methylbutanoyl-CoA and [Dihydrolipoyllysine-residue (2-methylpropanoyl)transferase] S-(3-methylbutanoyl)dihydrolipoyllysine. 3-Methylbutanoyl-CoA + Enzyme N6-(dihydrolipoyl)lysine <=> CoA + [Dihydrolipoyllysine-residue (2-methylpropanoyl)transferase] S-(3-methylbutanoyl)dihydrolipoyllysine (R04097, EC 2.3.1.168). Catalysed by 2-oxoisovalerate dehydrogenase E2 component (dihydrolipoyl transacylase): UM93_10840, UM93_01365, UM93_12265.
* 2-Oxoglutarate + Thiamin diphosphate => 3-Carboxy-1-hydroxypropyl-ThPP. 2-Oxoglutarate + Thiamin diphosphate <=> 3-Carboxy-1-hydroxypropyl-ThPP + CO2 (R00621, EC 1.2.4.2). Catalysed by multifunctional 2-oxoglutarate metabolism enzyme: kgd (UM93_07350).
* 3-Carboxy-1-hydroxypropyl-ThPP + Enzyme N6-(lipoyl)lysine <=> [Dihydrolipoyllysine-residue succinyltransferase] S-succinyldihydrolipoyllysine + Thiamin diphosphate (R03316, EC 1.2.4.2). Catalysed by multifunctional 2-oxoglutarate metabolism enzyme: kgd.
* Links Thiamin diphosphate + 3-Methyl-2-oxobutanoic acid and 2-Methyl-1-hydroxypropyl-ThPP. 3-Methyl-2-oxobutanoic acid + Thiamin diphosphate <=> 2-Methyl-1-hydroxypropyl-ThPP + CO2 (R07599, EC 1.2.4.4). Catalysed by 2-oxoisovalerate dehydrogenase E1 component subunit alpha: UM93_12275, UM93_01355, UM93_06735; 2-oxoisovalerate dehydrogenase E1 component subunit beta: UM93_01360, UM93_06740, UM93_12270, UM93_10845.
* Links 2-Methyl-1-hydroxypropyl-ThPP + Enzyme N6-(lipoyl)lysine and Thiamin diphosphate + [Dihydrolipoyllysine-residue (2-methylpropanoyl)transferase] S-(2-methylpropanoyl)dihydrolipoyllysine. 2-Methyl-1-hydroxypropyl-ThPP + Enzyme N6-(lipoyl)lysine <=> [Dihydrolipoyllysine-residue (2-methylpropanoyl)transferase] S-(2-methylpropanoyl)dihydrolipoyllysine + Thiamin diphosphate (R07600, EC 1.2.4.4). Catalysed by 2-oxoisovalerate dehydrogenase E1 component subunit alpha: UM93_12275, UM93_01355, UM93_06735; 2-oxoisovalerate dehydrogenase E1 component subunit beta: UM93_01360, UM93_06740, UM93_12270, UM93_10845.
* Links Thiamin diphosphate + 4-Methyl-2-oxopentanoate and 3-Methyl-1-hydroxybutyl-ThPP. 4-Methyl-2-oxopentanoate + Thiamin diphosphate <=> 3-Methyl-1-hydroxybutyl-ThPP + CO2 (R07601, EC 1.2.4.4). Catalysed by 2-oxoisovalerate dehydrogenase E1 component subunit alpha: UM93_12275, UM93_01355, UM93_06735; 2-oxoisovalerate dehydrogenase E1 component subunit beta: UM93_01360, UM93_06740, UM93_12270, UM93_10845.
* Links 3-Methyl-1-hydroxybutyl-ThPP + Enzyme N6-(lipoyl)lysine and Thiamin diphosphate + [Dihydrolipoyllysine-residue (2-methylpropanoyl)transferase] S-(3-methylbutanoyl)dihydrolipoyllysine. 3-Methyl-1-hydroxybutyl-ThPP + Enzyme N6-(lipoyl)lysine <=> [Dihydrolipoyllysine-residue (2-methylpropanoyl)transferase] S-(3-methylbutanoyl)dihydrolipoyllysine + Thiamin diphosphate (R07602, EC 1.2.4.4). Catalysed by 2-oxoisovalerate dehydrogenase E1 component subunit alpha: UM93_12275, UM93_01355, UM93_06735; 2-oxoisovalerate dehydrogenase E1 component subunit beta: UM93_01360, UM93_06740, UM93_12270, UM93_10845.
* Links Thiamin diphosphate + (S)-3-Methyl-2-oxopentanoic acid and 2-Methyl-1-hydroxybutyl-ThPP. (S)-3-Methyl-2-oxopentanoic acid + Thiamin diphosphate <=> 2-Methyl-1-hydroxybutyl-ThPP + CO2 (R07603, EC 1.2.4.4). Catalysed by 2-oxoisovalerate dehydrogenase E1 component subunit alpha: UM93_12275, UM93_01355, UM93_06735; 2-oxoisovalerate dehydrogenase E1 component subunit beta: UM93_01360, UM93_06740, UM93_12270, UM93_10845.
* Links 2-Methyl-1-hydroxybutyl-ThPP + Enzyme N6-(lipoyl)lysine and Thiamin diphosphate + [Dihydrolipoyllysine-residue (2-methylpropanoyl)transferase] S-(2-methylbutanoyl)dihydrolipoyllysine. 2-Methyl-1-hydroxybutyl-ThPP + Enzyme N6-(lipoyl)lysine <=> [Dihydrolipoyllysine-residue (2-methylpropanoyl)transferase] S-(2-methylbutanoyl)dihydrolipoyllysine + Thiamin diphosphate (R07604, EC 1.2.4.4). Catalysed by 2-oxoisovalerate dehydrogenase E1 component subunit alpha: UM93_12275, UM93_01355, UM93_06735; 2-oxoisovalerate dehydrogenase E1 component subunit beta: UM93_01360, UM93_06740, UM93_12270, UM93_10845.
* [Dihydrolipoyllysine-residue succinyltransferase] S-succinyldihydrolipoyllysine => Succinyl-CoA + Enzyme N6-(dihydrolipoyl)lysine. Succinyl-CoA + Enzyme N6-(dihydrolipoyl)lysine <=> CoA + [Dihydrolipoyllysine-residue succinyltransferase] S-succinyldihydrolipoyllysine (R02570, EC 2.3.1.61). Catalysed by multifunctional 2-oxoglutarate metabolism enzyme: kgd.
* (R)-Lipoate => Lipoyl-AMP. ATP + (R)-Lipoate <=> Diphosphate + Lipoyl-AMP (R07770, EC 6.3.1.20). Catalysed by lipoate---protein ligase: UM93_04095.
* Octanoic acid => [Lipoyl-carrier protein E2]-N6-octanoyl-L-lysine. ATP + Octanoic acid + Lipoyl-carrier protein E2 <=> [Lipoyl-carrier protein E2]-N6-octanoyl-L-lysine + AMP + Diphosphate (R12429, EC 6.3.1.20). Catalysed by lipoate---protein ligase: UM93_04095.
* (R)-Lipoate => Lipoylprotein. ATP + (R)-Lipoate + Glycine cleavage system H <=> Lipoylprotein + AMP + Diphosphate (R12433, EC 6.3.1.20). Catalysed by lipoate---protein ligase: UM93_04095.
* Dihydrolipoate => Dihydrolipoyl-AMP. ATP + Dihydrolipoate <=> Dihydrolipoyl-AMP + Diphosphate (R12434). Catalysed by lipoate---protein ligase: UM93_04095.
* (R)-Lipoate => Enzyme N6-(lipoyl)lysine. ATP + (R)-Lipoate + Lipoyl-carrier protein E2 <=> Enzyme N6-(lipoyl)lysine + AMP + Diphosphate (R12449, EC 6.3.1.20). Catalysed by lipoate---protein ligase: UM93_04095.

Name of this pathway: Lipoic acid metabolism - Psychromicrobium lacuslunae
KEGG pathway ari00785
Class: Metabolism > Metabolism of cofactors and vitamins

## Modules complete in this genome
* Pyruvate oxidation, pyruvate => acetyl-CoA (M00307)
* Lipoic acid biosynthesis, plants and bacteria, octanoyl-ACP => dihydrolipoyl-E2/H (M00881)
